Organism: Chitinibacter bivalviorum. Proteins placed by automatic annotation (unreviewed entries).

Sub-pathway: protein N(6)-(lipoyl)lysine from octanoyl-[acyl-carrier-protein]
Step 1 of 2: lipoyl(octanoyl) transferase (EC 2.3.1.181). Genes: lipB (HQ393_10130, A0A7H9BKN0)
  octanoyl-[ACP] + L-lysyl-[protein] = N(6)-octanoyl-L-lysyl-[protein] + holo-[ACP] + H(+) [RHEA:17665]
Step 2 of 2: lipoyl synthase (EC 2.8.1.8). Genes: lipA (HQ393_10125, A0A7H9BIU4)
  [[Fe-S] cluster scaffold protein carrying a second [4Fe-4S](2+) cluster] + N(6)-octanoyl-L-lysyl-[protein] + 2 oxidized [2Fe-2S]-[ferredoxin] + 2 S-adenosyl-L-methionine + 4 H(+) = [[Fe-S] cluster scaffold protein] + N(6)-[(R)-dihydrolipoyl]-L-lysyl-[protein] + 4 Fe(3+) + 2 hydrogen sulfide + 2 5'-deoxyadenosine + 2 L-methionine + 2 reduced [2Fe-2S]-[ferredoxin] [RHEA:16585]

Pathway: protein lipoylation via endogenous pathway (protein modification) in Chitinibacter bivalviorum.
